Organism: Digitaria exilis
Source: MapMan bin assignment (PLAZA 5.0)

SsRNA polymerase (3):
Dexi6A01G0007690, Dexi6B01G0006420, Dexi6B01G0006430

Regulatory protein (2):
Dexi1B01G0020780, Dexi1A01G0022100

Endoribonuclease (2):
Dexi7A01G0012220 Dexi7B01G0012830

DRB4-DRB7.1 dsRNA-binding regulator complex (2):
Dexi2A01G0017540, Dexi5B01G0028680

MapMan bin: RNA processing > mRNA silencing > transacting siRNA pathway
Identifier: 16.9.1
Parent bin: RNA processing > mRNA silencing
Child terms with annotated genes: RNA processing > mRNA silencing > transacting siRNA pathway > ssRNA polymerase (RDR6) (3); RNA processing > mRNA silencing > transacting siRNA pathway > regulatory protein (CLSY3/4) (2); RNA processing > mRNA silencing > transacting siRNA pathway > endoribonuclease (DCL4) (2); RNA processing > mRNA silencing > transacting siRNA pathway > DRB4-DRB7.1 dsRNA-binding regulator complex (2)
